A KEGG organism pathway
Organism: Neisseria animaloris (Prokaryotes > Bacteria > Betaproteobacteria > Neisseria)
Genes are placed on KEGG's reference pathway by orthology. The organism may not use every step.

[Reaction sequence 1]
Step 1: Acetyl-CoA + Oxaloacetate <=> Citrate. Citrate + CoA <=> Acetyl-CoA + H2O + Oxaloacetate (R00351, EC 2.3.3.1). Catalysed by citrate synthase: gltA (NCTC12227_01063).
Step 2: Citrate <=> Isocitrate. Citrate <=> cis-Aconitate + H2O (R01325, EC 4.2.1.3). Catalysed by aconitate hydratase 2 / 2-methylisocitrate dehydratase: acnB (NCTC12227_00144). Then: Isocitrate <=> cis-Aconitate + H2O (R01900, EC 4.2.1.3). Catalysed by aconitate hydratase 2 / 2-methylisocitrate dehydratase: acnB. Alternatively: Citrate <=> Isocitrate (R01324, EC 4.2.1.3). Catalysed by aconitate hydratase 2 / 2-methylisocitrate dehydratase: acnB.
Step 3: Isocitrate => 2-Oxoglutarate. Isocitrate + NADP+ <=> Oxalosuccinate + NADPH + H+ (R01899, EC 1.1.1.42). Catalysed by isocitrate dehydrogenase: icd (NCTC12227_00757). Then: Oxalosuccinate <=> 2-Oxoglutarate + CO2 (R00268, EC 1.1.1.42). Catalysed by isocitrate dehydrogenase: icd. Alternatively: Isocitrate + NADP+ <=> 2-Oxoglutarate + CO2 + NADPH + H+ (R00267, EC 1.1.1.42). Catalysed by isocitrate dehydrogenase: icd.
Step 4: 2-Oxoglutarate + Enzyme N6-(lipoyl)lysine => [Dihydrolipoyllysine-residue succinyltransferase] S-succinyldihydrolipoyllysine. 2-Oxoglutarate + Thiamin diphosphate <=> 3-Carboxy-1-hydroxypropyl-ThPP + CO2 (R00621, EC 1.2.4.2). Catalysed by 2-oxoglutarate dehydrogenase E1 component: sucA (NCTC12227_01062). Then: 3-Carboxy-1-hydroxypropyl-ThPP + Enzyme N6-(lipoyl)lysine <=> [Dihydrolipoyllysine-residue succinyltransferase] S-succinyldihydrolipoyllysine + Thiamin diphosphate (R03316, EC 1.2.4.2). Catalysed by 2-oxoglutarate dehydrogenase E1 component: sucA. Alternatively: 2-Oxoglutarate + Enzyme N6-(lipoyl)lysine <=> [Dihydrolipoyllysine-residue succinyltransferase] S-succinyldihydrolipoyllysine + CO2 (R01700, EC 1.2.4.2). Catalysed by 2-oxoglutarate dehydrogenase E1 component: sucA.
Step 5: [Dihydrolipoyllysine-residue succinyltransferase] S-succinyldihydrolipoyllysine <=> Succinyl-CoA + Enzyme N6-(dihydrolipoyl)lysine. Succinyl-CoA + Enzyme N6-(dihydrolipoyl)lysine <=> CoA + [Dihydrolipoyllysine-residue succinyltransferase] S-succinyldihydrolipoyllysine (R02570, EC 2.3.1.61). Catalysed by 2-oxoglutarate dehydrogenase E2 component (dihydrolipoamide succinyltransferase): sucB (NCTC12227_01061).
Step 6: Enzyme N6-(dihydrolipoyl)lysine <=> Enzyme N6-(lipoyl)lysine. Enzyme N6-(dihydrolipoyl)lysine + NAD+ <=> Enzyme N6-(lipoyl)lysine + NADH + H+ (R07618, EC 1.8.1.4). Catalysed by dihydrolipoyl dehydrogenase: pdhD (NCTC12227_00201), lpd (NCTC12227_01059), lpdA (NCTC12227_01091).
Step 7: Succinyl-CoA <=> Succinate. ATP + Succinate + CoA <=> ADP + Orthophosphate + Succinyl-CoA (R00405, EC 6.2.1.5). Catalysed by succinyl-CoA synthetase alpha subunit: sucD (NCTC12227_01055); succinyl-CoA synthetase beta subunit: sucC (NCTC12227_01056).
Step 8: Succinate <=> Fumarate. Quinone + Succinate <=> Hydroquinone + Fumarate (R02164, EC 1.3.5.1). Catalysed by succinate dehydrogenase flavoprotein subunit: sdhA_2 (NCTC12227_01066); succinate dehydrogenase iron-sulfur subunit: sdhB_2 (NCTC12227_01065); succinate dehydrogenase cytochrome b subunit: sdhC (NCTC12227_01068); succinate dehydrogenase membrane anchor subunit: sdhD (NCTC12227_01067); succinate dehydrogenase flavoprotein subunit: sdhA_1 (NCTC12227_00799); succinate dehydrogenase iron-sulfur subunit: sdhB_1 (NCTC12227_00798); succinate dehydrogenase subunit C: frdC (NCTC12227_00797); succinate dehydrogenase subunit D: frdD (NCTC12227_00796).
Step 9: Fumarate <=> (S)-Malate. (S)-Malate <=> Fumarate + H2O (R01082, EC 4.2.1.2). Catalysed by fumarate hydratase, class I: fumA (NCTC12227_01733).
Step 10: (S)-Malate <=> Oxaloacetate. (S)-Malate + NAD+ <=> Oxaloacetate + NADH + H+ (R00342, EC 1.1.1.37). Catalysed by malate dehydrogenase: mdh (NCTC12227_01070).

[Reaction sequence 2]
Step 1: Pyruvate + Thiamin diphosphate => 2-(alpha-Hydroxyethyl)thiamine diphosphate. Pyruvate + Thiamin diphosphate <=> 2-(alpha-Hydroxyethyl)thiamine diphosphate + CO2 (R00014, EC 1.2.4.1). Catalysed by pyruvate dehydrogenase E1 component: aceE (NCTC12227_01093).
Step 2: 2-(alpha-Hydroxyethyl)thiamine diphosphate + Enzyme N6-(lipoyl)lysine <=> [Dihydrolipoyllysine-residue acetyltransferase] S-acetyldihydrolipoyllysine + Thiamin diphosphate (R03270, EC 1.2.4.1). Catalysed by pyruvate dehydrogenase E1 component: aceE.
Step 3: [Dihydrolipoyllysine-residue acetyltransferase] S-acetyldihydrolipoyllysine <=> Acetyl-CoA + Enzyme N6-(dihydrolipoyl)lysine. Acetyl-CoA + Enzyme N6-(dihydrolipoyl)lysine <=> CoA + [Dihydrolipoyllysine-residue acetyltransferase] S-acetyldihydrolipoyllysine (R02569, EC 2.3.1.12). Catalysed by pyruvate dehydrogenase E2 component (dihydrolipoyllysine-residue acetyltransferase): aceF (NCTC12227_01092).
* Alternative to steps 1-3: Pyruvate => Acetyl-CoA. Pyruvate + CoA + NAD+ <=> Acetyl-CoA + CO2 + NADH + H+ (R00209, EC 1.2.1.104). Catalysed by pyruvate dehydrogenase E1 component: aceE; dihydrolipoyl dehydrogenase: pdhD, lpd, lpdA; pyruvate dehydrogenase E2 component (dihydrolipoyllysine-residue acetyltransferase): aceF.
Step 4: Enzyme N6-(dihydrolipoyl)lysine <=> Enzyme N6-(lipoyl)lysine. Reaction R07618 (pdhD, lpd, lpdA), as in step 6 of reaction sequence 1.

[Compounds on the reference map, across all species]
Pyruvate; Acetyl-CoA; 2-Oxoglutarate; Oxaloacetate; Succinate; Thiamin diphosphate; Phosphoenolpyruvate; Succinyl-CoA; Fumarate; (S)-Malate; Citrate; Isocitrate; cis-Aconitate; 2-(alpha-Hydroxyethyl)thiamine diphosphate; Oxalosuccinate; 3-Carboxy-1-hydroxypropyl-ThPP; Enzyme N6-(lipoyl)lysine; Enzyme N6-(dihydrolipoyl)lysine; [Dihydrolipoyllysine-residue succinyltransferase] S-succinyldihydrolipoyllysine; [Dihydrolipoyllysine-residue acetyltransferase] S-acetyldihydrolipoyllysine

Name of this pathway: Citrate cycle (TCA cycle) - Neisseria animaloris
KEGG pathway nani00020
Class: Metabolism > Carbohydrate metabolism

The citrate cycle (TCA cycle, Krebs cycle) is an important aerobic pathway for the final steps of the oxidation of carbohydrates and fatty acids. The cycle starts with acetyl-CoA, the activated form of acetate, derived from glycolysis and pyruvate oxidation for carbohydrates and from beta oxidation of fatty acids. The two-carbon acetyl group in acetyl-CoA is transferred to the four-carbon compound of oxaloacetate to form the six-carbon compound of citrate. In a series of reactions two carbons in citrate are oxidized to CO2 and the reaction pathway supplies NADH for use in the oxidative phosphorylation and other metabolic processes. The pathway also supplies important precursor metabolites including 2-oxoglutarate. At the end of the cycle the remaining four-carbon part is transformed back to oxaloacetate. According to the genome sequence data, many organisms seem to lack genes for the full cycle, but contain genes for specific segments.

[Modules complete in this genome]
* Citrate cycle, first carbon oxidation, oxaloacetate => 2-oxoglutarate (M00010)
* Citrate cycle, second carbon oxidation, 2-oxoglutarate => oxaloacetate (M00011)
* Citrate cycle (TCA cycle, Krebs cycle) (M00009)
* Pyruvate oxidation, pyruvate => acetyl-CoA (M00307)

[Related pathways]
* Glycolysis / Gluconeogenesis; Ascorbate and aldarate metabolism; Fatty acid biosynthesis; Fatty acid degradation; Oxidative phosphorylation; Arginine biosynthesis; Alanine, aspartate and glutamate metabolism; Valine, leucine and isoleucine degradation; Tyrosine metabolism; D-Amino acid metabolism; Glyoxylate and dicarboxylate metabolism
